A KEGG organism pathway
Organism: Phormidium yuhuli (Prokaryotes > Bacteria > Cyanobacteriota > Phormidium)
Projected from a reference pathway through KEGG orthologs, so not all of it need apply to this organism.
Only part of this genome's gene assignments is listed here.

[Reactions]
  1-Hydroxymethylnaphthalene => 1-Naphthaldehyde. 1-Hydroxymethylnaphthalene + NAD+ <=> 1-Naphthaldehyde + NADH + H+ (R06917, EC 1.1.1.1). Catalysed by S-(hydroxymethyl)glutathione dehydrogenase / alcohol dehydrogenase: NEA10_04770; acetaldehyde dehydrogenase / alcohol dehydrogenase: adhE (NEA10_14345).
  (2-Naphthyl)methanol => 2-Naphthaldehyde. (2-Naphthyl)methanol + NAD+ <=> 2-Naphthaldehyde + NADH + H+ (R06927, EC 1.1.1.1). Catalysed by S-(hydroxymethyl)glutathione dehydrogenase / alcohol dehydrogenase: NEA10_04770; acetaldehyde dehydrogenase / alcohol dehydrogenase: adhE.

Name of this pathway: Naphthalene degradation - Phormidium yuhuli
KEGG pathway pyh00626
Class: Metabolism > Xenobiotics biodegradation and metabolism
